# Cyanoamino acid metabolism - Oceanimonas pelagia
KEGG pathway ope00460
Organism: Oceanimonas pelagia (Prokaryotes > Bacteria > other Gammaproteobacteria > Oceanimonas)
Genes are placed on KEGG's reference pathway by orthology. The organism may not use every step.
Class: Metabolism > Metabolism of other amino acids

## Reactions
* L-Aspartate => L-Asparagine. ATP + L-Aspartate + Ammonia <=> AMP + Diphosphate + L-Asparagine (R00483, EC 6.3.1.1). Catalysed by aspartate--ammonia ligase: asnA (PU634_14475).
* L-Asparagine => L-Aspartate. L-Asparagine + H2O <=> L-Aspartate + Ammonia (R00485, EC 3.5.1.1). Catalysed by L-asparaginase: ansA (PU634_09415).
* 3-Cyano-L-alanine => gamma-Glutamyl-beta-cyanoalanine. 3-Cyano-L-alanine + L-Glutamate <=> gamma-Glutamyl-beta-cyanoalanine + H2O (R03970, EC 2.3.2.2). Catalysed by gamma-glutamyltranspeptidase / glutathione hydrolase: ggt (PU634_06390).
* 3-Aminopropiononitrile => gamma-Glutamyl-beta-aminopropiononitrile. 3-Aminopropiononitrile + L-Glutamate <=> gamma-Glutamyl-beta-aminopropiononitrile + H2O (R03971, EC 2.3.2.2). Catalysed by gamma-glutamyltranspeptidase / glutathione hydrolase: ggt.
* Glycine <=> L-Serine. 5,10-Methylenetetrahydrofolate + Glycine + H2O <=> Tetrahydrofolate + L-Serine (R00945, EC 2.1.2.1). Catalysed by glycine hydroxymethyltransferase: PU634_11800, PU634_04760.
